Tryptophan metabolism - Bombus pascuorum (common carder bee)
KEGG pathway bpas00380
Organism: Bombus pascuorum (common carder bee) (Eukaryotes > Animals > Insects > Hymenoptera)
The steps and any description are KEGG's general ones. This genome's genes are matched to them by orthology.
Class: Metabolism > Amino acid metabolism

Melatonin biosynthesis, animals, tryptophan => serotonin => melatonin (module M00037, partly present)
(1) L-Tryptophan => 5-Hydroxy-L-tryptophan. Tetrahydrobiopterin + L-Tryptophan + Oxygen <=> 5-Hydroxy-L-tryptophan + Dihydrobiopterin + H2O (R01814, EC 1.14.16.4). Catalysed by tryptophan 5-monooxygenase: Trhn (132916467).
(2) 5-Hydroxy-L-tryptophan => Serotonin. 5-Hydroxy-L-tryptophan <=> Serotonin + CO2 (R02701, EC 4.1.1.28). Catalysed by aromatic-L-amino-acid/L-tryptophan decarboxylase: 132916077, Ddc (132916078).
(3) Serotonin => N-Acetylserotonin. Reaction R02911. No gene is listed for this step.
(4) N-Acetylserotonin => Melatonin. Reaction R03130. No gene is listed for this step.

Further reactions
L-Tryptophan => L-Formylkynurenine. L-Tryptophan + Oxygen <=> L-Formylkynurenine (R00678, EC 1.13.11.11). Catalysed by tryptophan 2,3-dioxygenase: vermilion (132907696).
L-Formylkynurenine => L-Kynurenine. L-Formylkynurenine + H2O <=> Formate + L-Kynurenine (R01959, EC 3.5.1.9). Catalysed by arylformamidase: KFase (132906516).
L-Kynurenine => 3-Hydroxy-L-kynurenine. L-Kynurenine + Oxygen + NADPH + H+ <=> 3-Hydroxy-L-kynurenine + NADP+ + H2O (R01960, EC 1.14.13.9). Catalysed by kynurenine 3-monooxygenase: cn (132909678).
L-Tryptophan => Tryptamine. L-Tryptophan <=> Tryptamine + CO2 (R00685, EC 4.1.1.105, 4.1.1.28). Catalysed by aromatic-L-amino-acid/L-tryptophan decarboxylase: 132916077, Ddc.
3-Hydroxyanthranilate => Cinnavalininate. 2 3-Hydroxyanthranilate + 4 Oxygen <=> Cinnavalininate + 2 Superoxide + 2 Hydrogen peroxide + 2 H+ (R02670, EC 1.11.1.6). Catalysed by catalase: Cat (132915716).
Indole-3-acetaldehyde => Indole-3-acetate. Indole-3-acetaldehyde + NAD+ + H2O <=> Indole-3-acetate + NADH + H+ (R02678, EC 1.2.1.3). Catalysed by aldehyde dehydrogenase (NAD+): Aldh (132913967), 132915475; aldehyde dehydrogenase family 7 member A1: Aldh7A1 (132906509).
Formylanthranilate => Anthranilate. Formylanthranilate + H2O <=> Formate + Anthranilate (R00988, EC 3.5.1.9). Catalysed by arylformamidase: KFase.
L-Kynurenine => 4-(2-Aminophenyl)-2,4-dioxobutanoate. L-Kynurenine + 2-Oxoglutarate <=> 4-(2-Aminophenyl)-2,4-dioxobutanoate + L-Glutamate (R01956, EC 2.6.1.7). Catalysed by kynurenine---oxoglutarate transaminase / cysteine-S-conjugate beta-lyase / glutamine---phenylpyruvate transaminase: Kyat (132905512); kynurenine/2-aminoadipate aminotransferase: 132911022, 132912431.
3-Hydroxy-L-kynurenine => 4-(2-Amino-3-hydroxyphenyl)-2,4-dioxobutanoate. 3-Hydroxy-L-kynurenine + 2-Oxoglutarate <=> 4-(2-Amino-3-hydroxyphenyl)-2,4-dioxobutanoate + L-Glutamate (R04171, EC 2.6.1.7). Catalysed by kynurenine---oxoglutarate transaminase / cysteine-S-conjugate beta-lyase / glutamine---phenylpyruvate transaminase: Kyat; kynurenine/2-aminoadipate aminotransferase: 132911022, 132912431.
3-Hydroxykynurenamine => 4,8-Dihydroxyquinoline. 3-Hydroxykynurenamine + Oxygen <=> 4,8-Dihydroxyquinoline + Ammonia + Hydrogen peroxide (R04907, EC 1.4.3.4). Catalysed by monoamine oxidase: 132914528.
2-Oxoadipate => Glutaryl-CoA. 2-Oxoadipate + CoA + NAD+ <=> Glutaryl-CoA + CO2 + NADH + H+ (R01933, EC 1.2.1.-). Catalysed by dihydrolipoyl dehydrogenase: 132914118; 2-oxoglutarate dehydrogenase E2 component (dihydrolipoamide succinyltransferase): 132912881; 2-oxoadipate dehydrogenase E1 component: 132908501.
Glutaryl-CoA => Crotonoyl-CoA. Glutaryl-CoA + Electron-transferring flavoprotein <=> Crotonoyl-CoA + Reduced electron-transferring flavoprotein + CO2 (R02488, EC 1.3.8.6). Catalysed by glutaryl-CoA dehydrogenase: 132906734.
Crotonoyl-CoA => (S)-3-Hydroxybutanoyl-CoA. (S)-3-Hydroxybutanoyl-CoA <=> Crotonoyl-CoA + H2O (R03026, EC 4.2.1.17). Catalysed by enoyl-CoA hydratase: Echs1 (132914709); enoyl-CoA hydratase / long-chain 3-hydroxyacyl-CoA dehydrogenase: Mtpalpha (132907369).
Acetoacetyl-CoA => Acetyl-CoA. 2 Acetyl-CoA <=> CoA + Acetoacetyl-CoA (R00238, EC 2.3.1.9). Catalysed by acetyl-CoA C-acetyltransferase: Acat2 (132908383), Acat1 (132910881).
5-Hydroxy-N-formylkynurenine => 5-Hydroxykynurenine. 5-Hydroxy-N-formylkynurenine + H2O <=> 5-Hydroxykynurenine + Formate (R04911, EC 3.5.1.9). Catalysed by arylformamidase: KFase.
5-Hydroxykynurenine => 5-Hydroxykynurenamine. 5-Hydroxykynurenamine + CO2 <=> 5-Hydroxykynurenine (R04909, EC 4.1.1.28). Catalysed by aromatic-L-amino-acid/L-tryptophan decarboxylase: 132916077, Ddc.
5-Hydroxykynurenamine => 4,6-Dihydroxyquinoline. 5-Hydroxykynurenamine + H2O + Oxygen <=> 4,6-Dihydroxyquinoline + Ammonia + Hydrogen peroxide + H2O (R04908, EC 1.4.3.4). Catalysed by monoamine oxidase: 132914528.
Serotonin => 5-Hydroxyindoleacetaldehyde. Serotonin + H2O + Oxygen <=> 5-Hydroxyindoleacetaldehyde + Ammonia + Hydrogen peroxide (R02908, EC 1.4.3.4). Catalysed by monoamine oxidase: 132914528.
5-Hydroxyindoleacetaldehyde => 5-Hydroxyindoleacetate. 5-Hydroxyindoleacetaldehyde + NAD+ + H2O <=> 5-Hydroxyindoleacetate + H+ + NADH (R04903, EC 1.2.1.3). Catalysed by aldehyde dehydrogenase (NAD+): Aldh, 132915475; aldehyde dehydrogenase family 7 member A1: Aldh7A1.
Tryptamine => Indole-3-acetaldehyde. Tryptamine + H2O + Oxygen <=> Indole-3-acetaldehyde + Ammonia + Hydrogen peroxide (R02173, EC 1.4.3.4). Catalysed by monoamine oxidase: 132914528.
